Organism: Hymenobacter elongatus. Proteins placed by automatic annotation (unreviewed entries).

Sub-pathway: GMP from XMP (L-Gln route)
Step 1 of 1: GMP synthase (glutamine-hydrolyzing) (EC 6.3.5.2). Genes: guaA (E5J99_12625, A0A4Z0PJK3)
  XMP + L-glutamine + ATP + H2O = GMP + L-glutamate + AMP + diphosphate + 2 H(+) [RHEA:11680]

Pathway: GMP biosynthesis (purine metabolism) in Hymenobacter elongatus.
